Redox homeostasis > controlled reactive oxygen generation
Populus trichocarpa, MapMan bin assignment (PLAZA 5.0)

Identifier: 10.1
Parent bin: Redox homeostasis
Child terms with annotated genes: Redox homeostasis > controlled reactive oxygen generation > NADPH-oxidase (Rboh) (10); Redox homeostasis > controlled reactive oxygen generation > xanthine dehydrogenase (1)

Redox homeostasis > controlled reactive oxygen generation > NADPH-oxidase (Rboh) (10):
LOC18094446 LOC18097047 LOC18098678 LOC18100289 LOC7456670 LOC7466880 LOC7468044 LOC7484354 LOC7487456 LOC7496513

Redox homeostasis > controlled reactive oxygen generation > xanthine dehydrogenase (1):
- LOC7467360 (xanthine dehydrogenase 1)
